Pathway: Folate transport and metabolism - Faecalibacillus intestinalis
KEGG pathway fit04981
Organism: Faecalibacillus intestinalis (Prokaryotes > Bacteria > other Bacillota > Faecalibacillus)
Genes are placed on KEGG's reference pathway by orthology. The organism may not use every step.
Class: Organismal Systems > Digestive system

Genes:
  Fi14EGH31_10640: 5-formyltetrahydrofolate cyclo-ligase [K01934; EC 6.3.3.2]
  dfrA (Fi14EGH31_07350): dihydrofolate reductase [K00287; EC 1.5.1.3]
  glyA (Fi14EGH31_26410): serine hydroxymethyltransferase [K00600; EC 2.1.2.1]
  thyA (Fi14EGH31_07340): thymidylate synthase [K00560; EC 2.1.1.45]
  metH (Fi14EGH31_18000): 5-methyltetrahydrofolate--homocysteine methyltransferase [K00548; EC 2.1.1.13]
